AGORA2 Serratia odorifera DSM 4582: Galactose metabolism
Organism: Serratia odorifera DSM 4582
10 reactions and 17 genes.

reaction | equation | compartment | EC | gene rule | PMID
GALCTND: galactonate dehydratase | D-Galactonate -> 2-Dehydro-3-deoxy-D-galactonate + Water | cytosol | 4.2.1.6 | HMPREF0758_RS06510 | -
DDGALK: 2-dehydro-3-deoxygalactonokinase | 2-Dehydro-3-deoxy-D-galactonate + ATP -> 2-Dehydro-3-deoxy-D-galactonate 6-phosphate + ADP + proton | cytosol | 2.7.1.58 | HMPREF0758_RS06500 or HMPREF0758_RS14285 | -
DDPGALA: 2-dehydro-3-deoxy-6-phosphogalactonate aldolase | 2-Dehydro-3-deoxy-D-galactonate 6-phosphate <-> Glyceraldehyde 3-phosphate + Pyruvate | cytosol | 4.1.2.21 | HMPREF0758_RS14290 or HMPREF0758_RS06505 | -
TGBPA: Tagatose-bisphosphate aldolase | D-Tagatose 1,6-biphosphate <-> Dihydroxyacetone phosphate + Glyceraldehyde 3-phosphate | cytosol | 4.1.2.40 | HMPREF0758_RS18080 or HMPREF0758_RS13985 | -
LACZ: b-galactosidase | Water + Lactose -> D-Galactose + D-glucose | cytosol | 3.2.1.23 | HMPREF0758_RS14255 or HMPREF0758_RS20250 | -
GALK: Galactokinase | ATP + D-Galactose -> ADP + D-galactopyranose 1-phosphate + proton | cytosol | 2.7.1.6 | HMPREF0758_RS22610 | -
GALT: Galactose-1-Phosphate Uridylyltransferase | D-galactopyranose 1-phosphate + proton + UTP <-> Diphosphate + UDP-D-galactose(2-) | cytosol | 2.7.7.10, 2.7.7.64 | HMPREF0758_RS22605 | -
UDPG4E: UDPglucose 4-Epimerase | UDPglucose <-> UDP-D-galactose(2-) | cytosol | 5.1.3.2 | HMPREF0758_RS21380 or HMPREF0758_RS15420 or HMPREF0758_RS06955 | -
UGLT: UDPglucose-Hexose-1-Phosphate Uridylyltransferase | D-galactopyranose 1-phosphate + UDPglucose <-> D-Glucose 1-phosphate + UDP-D-galactose(2-) | cytosol | 2.7.7.12 | - | -
GALU: UTP-Glucose-1-Phosphate Uridylyltransferase | D-Glucose 1-phosphate + proton + UTP <-> Diphosphate + UDPglucose | cytosol | 2.7.7.9 | HMPREF0758_RS21485 or HMPREF0758_RS21490 or HMPREF0758_RS16535 | -